Organism: Vanilla planifolia
Source: MapMan bin assignment (PLAZA 5.0)

Subgroup 1 (5):
HPP92_010850, HPP92_011229, HPP92_014350, HPP92_014376, HPP92_027686

Subgroup 2 (1):
HPP92_015679

Subgroup 3 (2):
HPP92_015952, HPP92_015947

K/HDEL-signature (2):
HPP92_007785, HPP92_003175

Membrane (4):
HPP92_004778, HPP92_023421, HPP92_021333, HPP92_021821

MapMan bin: Vesicle trafficking > Golgi-ER retrograde trafficking > protein cargo receptor activities
Identifier: 22.2.2
Parent bin: Vesicle trafficking > Golgi-ER retrograde trafficking
Child terms with annotated genes: Vesicle trafficking > Golgi-ER retrograde trafficking > protein cargo receptor activities > cargo receptor (ERV-A) (5); Vesicle trafficking > Golgi-ER retrograde trafficking > protein cargo receptor activities > cargo receptor (ERV-B) (1); Vesicle trafficking > Golgi-ER retrograde trafficking > protein cargo receptor activities > cargo receptor (PDI-C) (2); Vesicle trafficking > Golgi-ER retrograde trafficking > protein cargo receptor activities > K/HDEL-signature cargo receptor (ERD2) (2); Vesicle trafficking > Golgi-ER retrograde trafficking > protein cargo receptor activities > membrane protein cargo receptor (RER1) (4)
